A KEGG organism pathway
Organism: Neisseria cinerea (Prokaryotes > Bacteria > Betaproteobacteria > Neisseria)
Genes are placed on KEGG's reference pathway by orthology. The organism may not use every step.

Reactions
* 1D-myo-Inositol 3-phosphate => myo-Inositol. 1D-myo-Inositol 3-phosphate + H2O <=> myo-Inositol + Orthophosphate (R01187, EC 3.1.3.25). Catalysed by myo-inositol-1(or 4)-monophosphatase: suhB_1 (NCTC10294_00606), suhB_2 (NCTC10294_01783).
* Inositol 1-phosphate => myo-Inositol. Inositol 1-phosphate + H2O <=> myo-Inositol + Orthophosphate (R01185, EC 3.1.3.25). Catalysed by myo-inositol-1(or 4)-monophosphatase: suhB_1, suhB_2.
* Glycerone phosphate => D-Glyceraldehyde 3-phosphate. D-Glyceraldehyde 3-phosphate <=> Glycerone phosphate (R01015, EC 5.3.1.1). Catalysed by triosephosphate isomerase (TIM): tpiA (NCTC10294_00025).
* myo-Inositol 4-phosphate => myo-Inositol. myo-Inositol 4-phosphate + H2O <=> myo-Inositol + Orthophosphate (R01186, EC 3.1.3.25). Catalysed by myo-inositol-1(or 4)-monophosphatase: suhB_1, suhB_2.

Name of this pathway: Inositol phosphate metabolism - Neisseria cinerea
KEGG pathway ncz00562
Class: Metabolism > Carbohydrate metabolism
